Pyridoxine 5'-phosphate biosynthesis in Leeuwenhoekiella aestuarii

Class: Cofactor biosynthesis. Proteins placed by automatic annotation (unreviewed entries).

Sub-pathway: pyridoxine 5'-phosphate from D-erythrose 4-phosphate
Step 3 of 5: phosphoserine transaminase (EC 2.6.1.52). Genes: serC (DSM04_102474, A0A4Q0NZW6)
  4-(phosphooxy)-L-threonine + 2-oxoglutarate = (R)-3-hydroxy-2-oxo-4-phosphooxybutanoate + L-glutamate [RHEA:16573]
  O-phospho-L-serine + 2-oxoglutarate = 3-phosphooxypyruvate + L-glutamate [RHEA:14329]
Step 5 of 5: pyridoxine 5'-phosphate synthase (EC 2.6.99.2). Genes: pdxJ (DSM04_104186, A0A4Q0NTK8)
  3-amino-2-oxopropyl phosphate + 1-deoxy-D-xylulose 5-phosphate = pyridoxine 5'-phosphate + phosphate + 2 H2O + H(+) [RHEA:15265]
